Lipoprotein biosynthesis (N-acyl transfer) in Aquimarina aggregata

Class: Protein modification. Proteins placed by automatic annotation (unreviewed entries).

Member: apolipoprotein N-acyltransferase (EC 2.3.1.269). Genes: lnt (AWE51_17175, A0A162WUV0)
  N-terminal S-1,2-diacyl-sn-glyceryl-L-cysteinyl-[lipoprotein] + a glycerophospholipid = N-acyl-S-1,2-diacyl-sn-glyceryl-L-cysteinyl-[lipoprotein] + a 2-acyl-sn-glycero-3-phospholipid + H(+) [RHEA:48228]
